# Caprolactam degradation - Pirellulimonas nuda
KEGG pathway pnd00930
Organism: Pirellulimonas nuda (Prokaryotes > Bacteria > Planctomycetota > Pirellulimonas)
Derived from the reference map by orthology, which does not show that the pathway is active here.
Class: Metabolism > Xenobiotics biodegradation and metabolism

Reactions:
  epsilon-Caprolactone => 6-Hydroxyhexanoic acid. epsilon-Caprolactone + H2O <=> 6-Hydroxyhexanoic acid (R03751, EC 3.1.1.17). Catalysed by gluconolactonase: gnl (Pla175_10820).
  5-Carboxy-2-pentenoyl-CoA => (3S)-3-Hydroxyadipyl-CoA. 5-Carboxy-2-pentenoyl-CoA + H2O <=> (3S)-3-Hydroxyadipyl-CoA (R06942, EC 4.2.1.17). Catalysed by 3-hydroxyacyl-CoA dehydrogenase / enoyl-CoA hydratase / 3-hydroxybutyryl-CoA epimerase / enoyl-CoA isomerase: fadB (Pla175_50240).
  (3S)-3-Hydroxyadipyl-CoA => 3-Oxoadipyl-CoA. (3S)-3-Hydroxyadipyl-CoA + NAD+ <=> 3-Oxoadipyl-CoA + NADH + H+ (R06941, EC 1.1.1.35). Catalysed by 3-hydroxyacyl-CoA dehydrogenase / enoyl-CoA hydratase / 3-hydroxybutyryl-CoA epimerase / enoyl-CoA isomerase: fadB.
